FAD biosynthesis in Geosporobacter ferrireducens

Class: Cofactor biosynthesis. Proteins placed by automatic annotation (unreviewed entries).

Sub-pathway: FAD from FMN
Step 1 of 1: FAD synthase (EC 2.7.7.2); riboflavin kinase (EC 2.7.1.26). Genes: Gferi_00700 (A0A1D8GBF5)
  FMN + ATP + H(+) = FAD + diphosphate [RHEA:17237]
  riboflavin + ATP = FMN + ADP + H(+) [RHEA:14357]
